A KEGG organism pathway
Organism: Pseudodesulfovibrio piezophilus (Prokaryotes > Bacteria > Thermodesulfobacteriota > Pseudodesulfovibrio)
Genes are placed on KEGG's reference pathway by orthology. The organism may not use every step.

## Reactions
  trans-3-Chloro-2-propene-1-ol => trans-3-Chloroallyl aldehyde. trans-3-Chloro-2-propene-1-ol + NAD+ <=> trans-3-Chloroallyl aldehyde + NADH + H+ (R05233, EC 1.1.1.1). Catalysed by alcohol dehydrogenase: yiaY (BN4_11857).
  cis-3-Chloro-2-propene-1-ol => cis-3-Chloroallyl aldehyde. cis-3-Chloro-2-propene-1-ol + NAD+ <=> cis-3-Chloroallyl aldehyde + NADH + H+ (R05234, EC 1.1.1.1). Catalysed by alcohol dehydrogenase: yiaY.
  Acetylene => Ethylene. Acetylene + Reduced ferredoxin + 2 H+ + ATP + H2O <=> Ethylene + Oxidized ferredoxin + ADP + Orthophosphate (R05496, EC 1.18.6.1). Catalysed by nitrogenase molybdenum-iron protein alpha chain: nifD (BN4_20071); nitrogenase iron protein NifH: nifH (BN4_20068); nitrogenase molybdenum-iron protein beta chain: nifK (BN4_20072).

Name of this pathway: Chloroalkane and chloroalkene degradation - Pseudodesulfovibrio piezophilus
KEGG pathway dpi00625
Class: Metabolism > Xenobiotics biodegradation and metabolism
